# Cellular respiration > oxidative phosphorylation > cytochrome c reductase complex > component QCR8

Organism: Daucus carota
Source: MapMan bin assignment (PLAZA 5.0)

Genes assigned to this bin (2):
- DCAR_018583
- DCAR_023068

Identifier: 2.4.3.7
Parent bin: Cellular respiration > oxidative phosphorylation > cytochrome c reductase complex
